Organism: Neolecta irregularis DAH-3. Proteins placed by automatic annotation (unreviewed entries).

Sub-pathway: all-trans-phytoene from geranylgeranyl diphosphate
Step 1 of 1: lycopene beta-cyclase (EC 5.5.1.19). Genes: NEOLI_000138 (A0A1U7LR57)
  all-trans-lycopene = gamma-carotene [RHEA:32219]
  gamma-carotene = all-trans-beta-carotene [RHEA:32239]

Pathway: phytoene biosynthesis (carotenoid biosynthesis) in Neolecta irregularis DAH-3.
